Organism: Malus domestica
Source: MapMan bin assignment (PLAZA 5.0)

Genes assigned to this bin (2):
- MD10G1062200
- MD05G1054700

MapMan bin: Protein modification > glycosylation > N-linked glycosylation > dolichol-phosphate biosynthesis > polyprenol reductase (PPRD)
Identifier: 18.1.1.1.1
Parent bin: Protein modification > glycosylation > N-linked glycosylation > dolichol-phosphate biosynthesis
